# Herpes Simplex Encephalitis 1

Organism: Mus musculus
Source: Rat Genome Database disease ontology annotations
Evidence codes: ISO sequence orthology

Genes annotated directly (3):
- Tlr3 (toll-like receptor 3): ISO from ClinVar PMID:16199547
- Tbk1 (TANK-binding kinase 1): ISO from ClinVar PMID:25700176
- Unc93b1 (unc-93 homolog B1, TLR signaling regulator): ISO from ClinVar PMID:16199547 | susceptibility, ISO from OMIM

Identifier: DOID:9009070
Synonyms: ENCEPHALOPATHY, ACUTE, INFECTION-INDUCED, SUSCEPTIBILITY TO, 1; HERPES SIMPLEX ENCEPHALITIS, SUSCEPTIBILITY TO, 1; IIAE1
Parent terms: is a Herpes Simplex Encephalitis
